Organism: Oryza sativa Japonica Group
Source: PlantRegMap (part 2 of 10)

Genes with the motif in their promoter, continued:
LOC_Os01g62210, LOC_Os01g62360, LOC_Os01g62450, LOC_Os01g62480, LOC_Os01g62500, LOC_Os01g62530, LOC_Os01g62560, LOC_Os01g62584, LOC_Os01g62620, LOC_Os01g62640, LOC_Os01g62650, LOC_Os01g62670, LOC_Os01g62680, LOC_Os01g62700, LOC_Os01g62730, LOC_Os01g62740, LOC_Os01g62800, LOC_Os01g62820, LOC_Os01g62860, LOC_Os01g62900, LOC_Os01g62945, LOC_Os01g63080, LOC_Os01g63160, LOC_Os01g63210, LOC_Os01g63260,
LOC_Os01g63330, LOC_Os01g63400, LOC_Os01g63460, LOC_Os01g63530, LOC_Os01g63570, LOC_Os01g63710, LOC_Os01g63720, LOC_Os01g63750, LOC_Os01g63910, LOC_Os01g63950, LOC_Os01g63990, LOC_Os01g64030, LOC_Os01g64060, LOC_Os01g64090, LOC_Os01g64140, LOC_Os01g64190, LOC_Os01g64230, LOC_Os01g64290, LOC_Os01g64300, LOC_Os01g64380, LOC_Os01g64480, LOC_Os01g64510, LOC_Os01g64530, LOC_Os01g64540, LOC_Os01g64550,
LOC_Os01g64590, LOC_Os01g64610, LOC_Os01g64690, LOC_Os01g64710, LOC_Os01g64720, LOC_Os01g64740, LOC_Os01g64780, LOC_Os01g64790, LOC_Os01g64800, LOC_Os01g64880, LOC_Os01g64900, LOC_Os01g64980, LOC_Os01g64990, LOC_Os01g65090, LOC_Os01g65140, LOC_Os01g65150, LOC_Os01g65200, LOC_Os01g65260, LOC_Os01g65300, LOC_Os01g65320, LOC_Os01g65330, LOC_Os01g65340, LOC_Os01g65350, LOC_Os01g65400, LOC_Os01g65500,
LOC_Os01g65580, LOC_Os01g65600, LOC_Os01g65720, LOC_Os01g65730, LOC_Os01g65750, LOC_Os01g65760, LOC_Os01g65810, LOC_Os01g65840, LOC_Os01g65904, LOC_Os01g65940, LOC_Os01g65970, LOC_Os01g66000, LOC_Os01g66020, LOC_Os01g66120, LOC_Os01g66160, LOC_Os01g66190, LOC_Os01g66230, LOC_Os01g66240, LOC_Os01g66340, LOC_Os01g66360, LOC_Os01g66480, LOC_Os01g66520, LOC_Os01g66560, LOC_Os01g66620, LOC_Os01g66800,
LOC_Os01g66810, LOC_Os01g66850, LOC_Os01g66870, LOC_Os01g66990, LOC_Os01g67134, LOC_Os01g67150, LOC_Os01g67160, LOC_Os01g67170, LOC_Os01g67180, LOC_Os01g67210, LOC_Os01g67220, LOC_Os01g67314, LOC_Os01g67340, LOC_Os01g67350, LOC_Os01g67360, LOC_Os01g67430, LOC_Os01g67440, LOC_Os01g67450, LOC_Os01g67480, LOC_Os01g67500, LOC_Os01g67530, LOC_Os01g67550, LOC_Os01g67560, LOC_Os01g67570, LOC_Os01g67620,
LOC_Os01g67640, LOC_Os01g67700, LOC_Os01g67720, LOC_Os01g67730, LOC_Os01g67750, LOC_Os01g67770, LOC_Os01g67835, LOC_Os01g67890, LOC_Os01g67900, LOC_Os01g67910, LOC_Os01g67930, LOC_Os01g67940, LOC_Os01g67950, LOC_Os01g68080, LOC_Os01g68090, LOC_Os01g68120, LOC_Os01g68179, LOC_Os01g68200, LOC_Os01g68210, LOC_Os01g68230, LOC_Os01g68240, LOC_Os01g68260, LOC_Os01g68310, LOC_Os01g68320, LOC_Os01g68330,
LOC_Os01g68340, LOC_Os01g68390, LOC_Os01g68400, LOC_Os01g68420, LOC_Os01g68440, LOC_Os01g68450, LOC_Os01g68524, LOC_Os01g68545, LOC_Os01g68670, LOC_Os01g68710, LOC_Os01g68760, LOC_Os01g68790, LOC_Os01g68800, LOC_Os01g68810, LOC_Os01g68860, LOC_Os01g68940, LOC_Os01g68970, LOC_Os01g69090, LOC_Os01g69140, LOC_Os01g69150, LOC_Os01g69160, LOC_Os01g69190, LOC_Os01g69200, LOC_Os01g69210, LOC_Os01g69240,
LOC_Os01g69270, LOC_Os01g69279, LOC_Os01g69290, LOC_Os01g69890, LOC_Os01g69900, LOC_Os01g69930, LOC_Os01g69990, LOC_Os01g70010, LOC_Os01g70050, LOC_Os01g70080, LOC_Os01g70090, LOC_Os01g70100, LOC_Os01g70110, LOC_Os01g70120, LOC_Os01g70130, LOC_Os01g70150, LOC_Os01g70170, LOC_Os01g70220, LOC_Os01g70290, LOC_Os01g70310, LOC_Os01g70320, LOC_Os01g70330, LOC_Os01g70370, LOC_Os01g70430, LOC_Os01g70540,
LOC_Os01g70590, LOC_Os01g70640, LOC_Os01g70650, LOC_Os01g70660, LOC_Os01g70690, LOC_Os01g70720, LOC_Os01g70800, LOC_Os01g70820, LOC_Os01g70830, LOC_Os01g70880, LOC_Os01g70920, LOC_Os01g70940, LOC_Os01g71020, LOC_Os01g71090, LOC_Os01g71100, LOC_Os01g71150, LOC_Os01g71180, LOC_Os01g71230, LOC_Os01g71250, LOC_Os01g71360, LOC_Os01g71370, LOC_Os01g71440, LOC_Os01g71460, LOC_Os01g71490, LOC_Os01g71510,
LOC_Os01g71620, LOC_Os01g71624, LOC_Os01g71650, LOC_Os01g71810, LOC_Os01g71840, LOC_Os01g71870, LOC_Os01g71880, LOC_Os01g71980, LOC_Os01g71990, LOC_Os01g72090, LOC_Os01g72190, LOC_Os01g72200, LOC_Os01g72205, LOC_Os01g72210, LOC_Os01g72220, LOC_Os01g72250, LOC_Os01g72270, LOC_Os01g72350, LOC_Os01g72380, LOC_Os01g72410, LOC_Os01g72550, LOC_Os01g72590, LOC_Os01g72700, LOC_Os01g72710, LOC_Os01g72720,
LOC_Os01g72730, LOC_Os01g72780, LOC_Os01g72820, LOC_Os01g72850, LOC_Os01g72870, LOC_Os01g72880, LOC_Os01g72890, LOC_Os01g72920, LOC_Os01g72930, LOC_Os01g72940, LOC_Os01g72970, LOC_Os01g72980, LOC_Os01g73000, LOC_Os01g73040, LOC_Os01g73070, LOC_Os01g73080, LOC_Os01g73100, LOC_Os01g73110, LOC_Os01g73120, LOC_Os01g73150, LOC_Os01g73160, LOC_Os01g73180, LOC_Os01g73210, LOC_Os01g73230, LOC_Os01g73234,
LOC_Os01g73280, LOC_Os01g73332, LOC_Os01g73380, LOC_Os01g73440, LOC_Os01g73450, LOC_Os01g73460, LOC_Os01g73470, LOC_Os01g73480, LOC_Os01g73540, LOC_Os01g73550, LOC_Os01g73560, LOC_Os01g73570, LOC_Os01g73590, LOC_Os01g73620, LOC_Os01g73680, LOC_Os01g73710, LOC_Os01g73750, LOC_Os01g73760, LOC_Os01g73800, LOC_Os01g73810, LOC_Os01g73840, LOC_Os01g73850, LOC_Os01g73950, LOC_Os01g74050, LOC_Os01g74060,
LOC_Os01g74110, LOC_Os01g74130, LOC_Os01g74146, LOC_Os01g74170, LOC_Os01g74180, LOC_Os01g74190, LOC_Os01g74220, LOC_Os01g74280, LOC_Os01g74330, LOC_Os01g74340, LOC_Os01g74440, LOC_Os01g74500, LOC_Os01g74530, LOC_Os01g74550, LOC_Os01g74600, LOC_Os01g74610, LOC_Os01g74620, LOC_Os01g74630, LOC_Os01g74690, LOC_Os02g01020, LOC_Os02g01080, LOC_Os02g01110, LOC_Os02g01130, LOC_Os02g01160, LOC_Os02g01190,
LOC_Os02g01230, LOC_Os02g01250, LOC_Os02g01280, LOC_Os02g01332, LOC_Os02g01340, LOC_Os02g01350, LOC_Os02g01355, LOC_Os02g01365, LOC_Os02g01400, LOC_Os02g01410, LOC_Os02g01440, LOC_Os02g01470, LOC_Os02g01480, LOC_Os02g01490, LOC_Os02g01500, LOC_Os02g01550, LOC_Os02g01560, LOC_Os02g01610, LOC_Os02g01630, LOC_Os02g01660, LOC_Os02g01690, LOC_Os02g01710, LOC_Os02g01720, LOC_Os02g01740, LOC_Os02g01760,
LOC_Os02g01765, LOC_Os02g01810, LOC_Os02g01830, LOC_Os02g01850, LOC_Os02g01880, LOC_Os02g01900, LOC_Os02g01910, LOC_Os02g01920, LOC_Os02g01930, LOC_Os02g01940, LOC_Os02g01970, LOC_Os02g01990, LOC_Os02g02020, LOC_Os02g02030, LOC_Os02g02050, LOC_Os02g02070, LOC_Os02g02100, LOC_Os02g02110, LOC_Os02g02130, LOC_Os02g02180, LOC_Os02g02240, LOC_Os02g02270, LOC_Os02g02275, LOC_Os02g02290, LOC_Os02g02310,
LOC_Os02g02330, LOC_Os02g02350, LOC_Os02g02360, LOC_Os02g02380, LOC_Os02g02390, LOC_Os02g02424, LOC_Os02g02510, LOC_Os02g02520, LOC_Os02g02570, LOC_Os02g02580, LOC_Os02g02640, LOC_Os02g02690, LOC_Os02g02730, LOC_Os02g02740, LOC_Os02g02770, LOC_Os02g02810, LOC_Os02g02850, LOC_Os02g02860, LOC_Os02g02870, LOC_Os02g02880, LOC_Os02g02900, LOC_Os02g02950, LOC_Os02g02970, LOC_Os02g02990, LOC_Os02g03000,
LOC_Os02g03030, LOC_Os02g03040, LOC_Os02g03050, LOC_Os02g03070, LOC_Os02g03090, LOC_Os02g03110, LOC_Os02g03140, LOC_Os02g03170, LOC_Os02g03180, LOC_Os02g03190, LOC_Os02g03210, LOC_Os02g03230, LOC_Os02g03250, LOC_Os02g03260, LOC_Os02g03294, LOC_Os02g03330, LOC_Os02g03340, LOC_Os02g03420, LOC_Os02g03440, LOC_Os02g03460, LOC_Os02g03520, LOC_Os02g03530, LOC_Os02g03540, LOC_Os02g03560, LOC_Os02g03575,
LOC_Os02g03580, LOC_Os02g03590, LOC_Os02g03600, LOC_Os02g03660, LOC_Os02g03690, LOC_Os02g03700, LOC_Os02g03720, LOC_Os02g03730, LOC_Os02g03760, LOC_Os02g03810, LOC_Os02g03820, LOC_Os02g03870, LOC_Os02g03880, LOC_Os02g03890, LOC_Os02g03910, LOC_Os02g03920, LOC_Os02g03930, LOC_Os02g03990, LOC_Os02g04010, LOC_Os02g04110, LOC_Os02g04160, LOC_Os02g04170, LOC_Os02g04180, LOC_Os02g04230, LOC_Os02g04240,
LOC_Os02g04260, LOC_Os02g04270, LOC_Os02g04290, LOC_Os02g04400, LOC_Os02g04420, LOC_Os02g04430, LOC_Os02g04460, LOC_Os02g04480, LOC_Os02g04510, LOC_Os02g04540, LOC_Os02g04550, LOC_Os02g04560, LOC_Os02g04570, LOC_Os02g04580, LOC_Os02g04600, LOC_Os02g04690, LOC_Os02g04700, LOC_Os02g04710, LOC_Os02g04720, LOC_Os02g04725, LOC_Os02g04730, LOC_Os02g04740, LOC_Os02g04750, LOC_Os02g04760, LOC_Os02g04770,
LOC_Os02g04800, LOC_Os02g04810, LOC_Os02g04850, LOC_Os02g04860, LOC_Os02g04890, LOC_Os02g04900, LOC_Os02g04915, LOC_Os02g04924, LOC_Os02g04970, LOC_Os02g04980, LOC_Os02g05020, LOC_Os02g05040, LOC_Os02g05050, LOC_Os02g05070, LOC_Os02g05090, LOC_Os02g05110, LOC_Os02g05120, LOC_Os02g05130, LOC_Os02g05140, LOC_Os02g05150, LOC_Os02g05199, LOC_Os02g05244, LOC_Os02g05300, LOC_Os02g05320, LOC_Os02g05340,
LOC_Os02g05350, LOC_Os02g05360, LOC_Os02g05365, LOC_Os02g05390, LOC_Os02g05420, LOC_Os02g05430, LOC_Os02g05440, LOC_Os02g05520, LOC_Os02g05600, LOC_Os02g05610, LOC_Os02g05620, LOC_Os02g05720, LOC_Os02g05730, LOC_Os02g05770, LOC_Os02g05780, LOC_Os02g05790, LOC_Os02g05800, LOC_Os02g05810, LOC_Os02g05870, LOC_Os02g06040, LOC_Os02g06060, LOC_Os02g06130, LOC_Os02g06150, LOC_Os02g06300, LOC_Os02g06320,
LOC_Os02g06330, LOC_Os02g06340, LOC_Os02g06350, LOC_Os02g06370, LOC_Os02g06400, LOC_Os02g06410, LOC_Os02g06440, LOC_Os02g06460, LOC_Os02g06540, LOC_Os02g06560, LOC_Os02g06570, LOC_Os02g06580, LOC_Os02g06584, LOC_Os02g06700, LOC_Os02g06754, LOC_Os02g06770, LOC_Os02g06810, LOC_Os02g06830, LOC_Os02g06850, LOC_Os02g06860, LOC_Os02g06870, LOC_Os02g06880, LOC_Os02g06930, LOC_Os02g06970, LOC_Os02g06980,
LOC_Os02g06990, LOC_Os02g07000, LOC_Os02g07040, LOC_Os02g07060, LOC_Os02g07070, LOC_Os02g07090, LOC_Os02g07110, LOC_Os02g07150, LOC_Os02g07190, LOC_Os02g07220, LOC_Os02g07240, LOC_Os02g07250, LOC_Os02g07310, LOC_Os02g07340, LOC_Os02g07350, LOC_Os02g07400, LOC_Os02g07420, LOC_Os02g07450, LOC_Os02g07490, LOC_Os02g07560, LOC_Os02g07630, LOC_Os02g07670, LOC_Os02g07690, LOC_Os02g07730, LOC_Os02g07740,
LOC_Os02g07770, LOC_Os02g07800, LOC_Os02g07810, LOC_Os02g07840, LOC_Os02g07890, LOC_Os02g07920, LOC_Os02g07970, LOC_Os02g08000, LOC_Os02g08018, LOC_Os02g08030, LOC_Os02g08040, LOC_Os02g08050, LOC_Os02g08060, LOC_Os02g08070, LOC_Os02g08080, LOC_Os02g08100, LOC_Os02g08120, LOC_Os02g08160, LOC_Os02g08170, LOC_Os02g08180, LOC_Os02g08190, LOC_Os02g08200, LOC_Os02g08300, LOC_Os02g08310, LOC_Os02g08330,
LOC_Os02g08340, LOC_Os02g08350, LOC_Os02g08360, LOC_Os02g08370, LOC_Os02g08380, LOC_Os02g08400, LOC_Os02g08490, LOC_Os02g08520, LOC_Os02g08544, LOC_Os02g09060, LOC_Os02g09080, LOC_Os02g09090, LOC_Os02g09100, LOC_Os02g09150, LOC_Os02g09210, LOC_Os02g09230, LOC_Os02g09290, LOC_Os02g09310, LOC_Os02g09330, LOC_Os02g09440, LOC_Os02g09460, LOC_Os02g09470, LOC_Os02g09500, LOC_Os02g09510, LOC_Os02g09520,
LOC_Os02g09530, LOC_Os02g09540, LOC_Os02g09650, LOC_Os02g09670, LOC_Os02g09690, LOC_Os02g09780, LOC_Os02g09800, LOC_Os02g09810, LOC_Os02g09820, LOC_Os02g09860, LOC_Os02g09880, LOC_Os02g09890, LOC_Os02g09900, LOC_Os02g09960, LOC_Os02g10000, LOC_Os02g10020, LOC_Os02g10050, LOC_Os02g10060, LOC_Os02g10110, LOC_Os02g10170, LOC_Os02g10220, LOC_Os02g10260, LOC_Os02g10280, LOC_Os02g10300, LOC_Os02g10330,
LOC_Os02g10360, LOC_Os02g10370, LOC_Os02g10380, LOC_Os02g10400, LOC_Os02g10430, LOC_Os02g10450, LOC_Os02g10490, LOC_Os02g10520, LOC_Os02g10540, LOC_Os02g10550, LOC_Os02g10560, LOC_Os02g10614, LOC_Os02g10630, LOC_Os02g10670, LOC_Os02g10690, LOC_Os02g10710, LOC_Os02g10750, LOC_Os02g10794, LOC_Os02g10820, LOC_Os02g10870, LOC_Os02g10890, LOC_Os02g10930, LOC_Os02g10940, LOC_Os02g10950, LOC_Os02g10970,
LOC_Os02g10990, LOC_Os02g11010, LOC_Os02g11020, LOC_Os02g11030, LOC_Os02g11070, LOC_Os02g11080, LOC_Os02g11120, LOC_Os02g11130, LOC_Os02g11700, LOC_Os02g11740, LOC_Os02g11850, LOC_Os02g11920, LOC_Os02g11940, LOC_Os02g11950, LOC_Os02g12060, LOC_Os02g12090, LOC_Os02g12100, LOC_Os02g12120, LOC_Os02g12130, LOC_Os02g12170, LOC_Os02g12220, LOC_Os02g12240, LOC_Os02g12260, LOC_Os02g12290, LOC_Os02g12320,
LOC_Os02g12330, LOC_Os02g12370, LOC_Os02g12410, LOC_Os02g12420, LOC_Os02g12460, LOC_Os02g12490, LOC_Os02g12510, LOC_Os02g12560, LOC_Os02g12570, LOC_Os02g12600, LOC_Os02g12620, LOC_Os02g12630, LOC_Os02g12650, LOC_Os02g12670, LOC_Os02g12720, LOC_Os02g12794, LOC_Os02g12800, LOC_Os02g12820, LOC_Os02g12850, LOC_Os02g12860, LOC_Os02g12939, LOC_Os02g12950, LOC_Os02g12960, LOC_Os02g13020, LOC_Os02g13080,
LOC_Os02g13130, LOC_Os02g13180, LOC_Os02g13190, LOC_Os02g13270, LOC_Os02g13290, LOC_Os02g13300, LOC_Os02g13320, LOC_Os02g13330, LOC_Os02g13340, LOC_Os02g13360, LOC_Os02g13390, LOC_Os02g13400, LOC_Os02g13440, LOC_Os02g13500, LOC_Os02g13530, LOC_Os02g13555, LOC_Os02g13580, LOC_Os02g13600, LOC_Os02g13620, LOC_Os02g13650, LOC_Os02g13670, LOC_Os02g13740, LOC_Os02g13760, LOC_Os02g13770, LOC_Os02g13790,
LOC_Os02g13810, LOC_Os02g13860, LOC_Os02g13900, LOC_Os02g13910, LOC_Os02g13940, LOC_Os02g13970, LOC_Os02g13980, LOC_Os02g13990, LOC_Os02g14080, LOC_Os02g14120, LOC_Os02g14150, LOC_Os02g14170, LOC_Os02g14230, LOC_Os02g14250, LOC_Os02g14370, LOC_Os02g14380, LOC_Os02g14460, LOC_Os02g14570, LOC_Os02g14590, LOC_Os02g14610, LOC_Os02g14620, LOC_Os02g14710, LOC_Os02g14730, LOC_Os02g14760, LOC_Os02g14790,
LOC_Os02g14830, LOC_Os02g14860, LOC_Os02g14870, LOC_Os02g14874, LOC_Os02g14890, LOC_Os02g14929, LOC_Os02g14980, LOC_Os02g15010, LOC_Os02g15040, LOC_Os02g15050, LOC_Os02g15060, LOC_Os02g15130, LOC_Os02g15220, LOC_Os02g15240, LOC_Os02g15250, LOC_Os02g15270, LOC_Os02g15280, LOC_Os02g15310, LOC_Os02g15360, LOC_Os02g15370, LOC_Os02g15480, LOC_Os02g15550, LOC_Os02g15570, LOC_Os02g15594, LOC_Os02g15610,
LOC_Os02g15700, LOC_Os02g15710, LOC_Os02g15750, LOC_Os02g15760, LOC_Os02g15780, LOC_Os02g15800, LOC_Os02g15830, LOC_Os02g15860, LOC_Os02g15870, LOC_Os02g15885, LOC_Os02g15920, LOC_Os02g15970, LOC_Os02g16030, LOC_Os02g16080, LOC_Os02g16160, LOC_Os02g16220, LOC_Os02g16230, LOC_Os02g16290, LOC_Os02g16300, LOC_Os02g16420, LOC_Os02g16460, LOC_Os02g16470, LOC_Os02g16480, LOC_Os02g16500, LOC_Os02g16510,
LOC_Os02g16529, LOC_Os02g16544, LOC_Os02g16550, LOC_Os02g16560, LOC_Os02g16590, LOC_Os02g16600, LOC_Os02g16610, LOC_Os02g16630, LOC_Os02g16640, LOC_Os02g16650, LOC_Os02g16760, LOC_Os02g16770, LOC_Os02g16790, LOC_Os02g16850, LOC_Os02g17180, LOC_Os02g17200, LOC_Os02g17210, LOC_Os02g17250, LOC_Os02g17340, LOC_Os02g17380, LOC_Os02g17400, LOC_Os02g17420, LOC_Os02g17450, LOC_Os02g17460, LOC_Os02g17480,
LOC_Os02g17520, LOC_Os02g17590, LOC_Os02g17610, LOC_Os02g17650, LOC_Os02g17700, LOC_Os02g17770, LOC_Os02g17840, LOC_Os02g17850, LOC_Os02g17870, LOC_Os02g17880, LOC_Os02g17900, LOC_Os02g17930, LOC_Os02g17990, LOC_Os02g18050, LOC_Os02g18064, LOC_Os02g18150, LOC_Os02g18160, LOC_Os02g18190, LOC_Os02g18270, LOC_Os02g18300, LOC_Os02g18310, LOC_Os02g18370, LOC_Os02g18380, LOC_Os02g18390, LOC_Os02g18450,
LOC_Os02g18460, LOC_Os02g18470, LOC_Os02g18480, LOC_Os02g18490, LOC_Os02g18550, LOC_Os02g18580, LOC_Os02g18612, LOC_Os02g18614, LOC_Os02g18620, LOC_Os02g18650, LOC_Os02g18660, LOC_Os02g18700, LOC_Os02g18710, LOC_Os02g18720, LOC_Os02g18780, LOC_Os02g18784, LOC_Os02g18810, LOC_Os02g18820, LOC_Os02g18850, LOC_Os02g18920, LOC_Os02g19000, LOC_Os02g19020, LOC_Os02g19030, LOC_Os02g19040, LOC_Os02g19050,
LOC_Os02g19080, LOC_Os02g19150, LOC_Os02g19180, LOC_Os02g19220, LOC_Os02g19280, LOC_Os02g19330, LOC_Os02g19340, LOC_Os02g19410, LOC_Os02g19430, LOC_Os02g19440, LOC_Os02g19450, LOC_Os02g19510, LOC_Os02g19520, LOC_Os02g19540, LOC_Os02g19629, LOC_Os02g19690, LOC_Os02g19780, LOC_Os02g19850, LOC_Os02g19860, LOC_Os02g19950, LOC_Os02g20140, LOC_Os02g20150, LOC_Os02g20160, LOC_Os02g20260, LOC_Os02g20270,
LOC_Os02g20350, LOC_Os02g20370, LOC_Os02g20490, LOC_Os02g20500, LOC_Os02g20729, LOC_Os02g20830, LOC_Os02g20844, LOC_Os02g20870, LOC_Os02g20880, LOC_Os02g20930, LOC_Os02g20934, LOC_Os02g20940, LOC_Os02g20970, LOC_Os02g20980, LOC_Os02g20990, LOC_Os02g21050, LOC_Os02g21060, LOC_Os02g21100, LOC_Os02g21160, LOC_Os02g21170, LOC_Os02g21280, LOC_Os02g21460, LOC_Os02g21490, LOC_Os02g21500, LOC_Os02g21540,
LOC_Os02g21580, LOC_Os02g21670, LOC_Os02g21680, LOC_Os02g21685, LOC_Os02g21770, LOC_Os02g21880, LOC_Os02g21990, LOC_Os02g22010, LOC_Os02g22070, LOC_Os02g22080, LOC_Os02g22100, LOC_Os02g22420, LOC_Os02g22440, LOC_Os02g22460, LOC_Os02g22500, LOC_Os02g22540, LOC_Os02g22560, LOC_Os02g22600, LOC_Os02g22610, LOC_Os02g22780, LOC_Os02g22800, LOC_Os02g23850, LOC_Os02g23920, LOC_Os02g23930, LOC_Os02g24020,
LOC_Os02g24090, LOC_Os02g24134, LOC_Os02g24150, LOC_Os02g24205, LOC_Os02g24210, LOC_Os02g24240, LOC_Os02g24340, LOC_Os02g24370, LOC_Os02g24470, LOC_Os02g24480, LOC_Os02g24490, LOC_Os02g24560, LOC_Os02g24720, LOC_Os02g24740, LOC_Os02g24750, LOC_Os02g24920, LOC_Os02g25020, LOC_Os02g25040, LOC_Os02g25150, LOC_Os02g25300, LOC_Os02g25490, LOC_Os02g25560, LOC_Os02g25600, LOC_Os02g25610, LOC_Os02g25630,
LOC_Os02g25700, LOC_Os02g25750, LOC_Os02g25760, LOC_Os02g25780, LOC_Os02g25840, LOC_Os02g25910, LOC_Os02g25920, LOC_Os02g25950, LOC_Os02g26080, LOC_Os02g26100, LOC_Os02g26140, LOC_Os02g26160, LOC_Os02g26294, LOC_Os02g26330, LOC_Os02g26420, LOC_Os02g26430, LOC_Os02g26440, LOC_Os02g26530, LOC_Os02g26580, LOC_Os02g26680, LOC_Os02g26710, LOC_Os02g26730, LOC_Os02g26780, LOC_Os02g26790, LOC_Os02g26820,
LOC_Os02g26840, LOC_Os02g26850, LOC_Os02g26890, LOC_Os02g26910, LOC_Os02g26960, LOC_Os02g27010, LOC_Os02g27020, LOC_Os02g27080, LOC_Os02g27100, LOC_Os02g27140, LOC_Os02g27150, LOC_Os02g27160, LOC_Os02g27180, LOC_Os02g27190, LOC_Os02g27290, LOC_Os02g27310, LOC_Os02g27340, LOC_Os02g27380, LOC_Os02g27450, LOC_Os02g27560, LOC_Os02g27570, LOC_Os02g27580, LOC_Os02g27594, LOC_Os02g27600, LOC_Os02g27610,
LOC_Os02g27710, LOC_Os02g27730, LOC_Os02g27740, LOC_Os02g27760, LOC_Os02g27769, LOC_Os02g27810, LOC_Os02g27830, LOC_Os02g27870, LOC_Os02g27880, LOC_Os02g27890, LOC_Os02g27900, LOC_Os02g27910, LOC_Os02g27920, LOC_Os02g27940, LOC_Os02g27960, LOC_Os02g28030, LOC_Os02g28040, LOC_Os02g28100, LOC_Os02g28120, LOC_Os02g28140, LOC_Os02g28230, LOC_Os02g28240, LOC_Os02g28250, LOC_Os02g28340, LOC_Os02g28430,
LOC_Os02g28460, LOC_Os02g28465, LOC_Os02g28500, LOC_Os02g28590, LOC_Os02g28600, LOC_Os02g28630, LOC_Os02g28640, LOC_Os02g28690, LOC_Os02g28750, LOC_Os02g28760, LOC_Os02g28770, LOC_Os02g28810, LOC_Os02g28850, LOC_Os02g28860, LOC_Os02g28920, LOC_Os02g28930, LOC_Os02g29030, LOC_Os02g29090, LOC_Os02g29110, LOC_Os02g29150, LOC_Os02g29180, LOC_Os02g29250, LOC_Os02g29300, LOC_Os02g29340, LOC_Os02g29390,
LOC_Os02g29400, LOC_Os02g29430, LOC_Os02g29464, LOC_Os02g29480, LOC_Os02g29500, LOC_Os02g29530, LOC_Os02g29570, LOC_Os02g29600, LOC_Os02g29700, LOC_Os02g29720, LOC_Os02g29750, LOC_Os02g29800, LOC_Os02g29880, LOC_Os02g29890, LOC_Os02g29900, LOC_Os02g29940, LOC_Os02g29970, LOC_Os02g29980, LOC_Os02g29990, LOC_Os02g30050, LOC_Os02g30060, LOC_Os02g30100, LOC_Os02g30120, LOC_Os02g30290, LOC_Os02g30330,
LOC_Os02g30370, LOC_Os02g30430, LOC_Os02g30440, LOC_Os02g30450, LOC_Os02g30480, LOC_Os02g30490, LOC_Os02g30570, LOC_Os02g30590, LOC_Os02g30624, LOC_Os02g30630, LOC_Os02g30640, LOC_Os02g30700, LOC_Os02g30730, LOC_Os02g30750, LOC_Os02g30800, LOC_Os02g30820, LOC_Os02g30830, LOC_Os02g30840, LOC_Os02g30960, LOC_Os02g31020, LOC_Os02g31040, LOC_Os02g31090, LOC_Os02g31110, LOC_Os02g31150, LOC_Os02g31210,
LOC_Os02g31270, LOC_Os02g31330, LOC_Os02g31830, LOC_Os02g31910, LOC_Os02g31920, LOC_Os02g31950, LOC_Os02g31980, LOC_Os02g32020, LOC_Os02g32030, LOC_Os02g32070, LOC_Os02g32130, LOC_Os02g32170, LOC_Os02g32180, LOC_Os02g32210, LOC_Os02g32220, LOC_Os02g32250, LOC_Os02g32270, LOC_Os02g32300, LOC_Os02g32310, LOC_Os02g32380, LOC_Os02g32390, LOC_Os02g32410, LOC_Os02g32430, LOC_Os02g32460, LOC_Os02g32540,
LOC_Os02g32560, LOC_Os02g32570, LOC_Os02g32680, LOC_Os02g32710, LOC_Os02g32730, LOC_Os02g32760, LOC_Os02g32770, LOC_Os02g32814, LOC_Os02g32870, LOC_Os02g32900, LOC_Os02g32920, LOC_Os02g32940, LOC_Os02g32960, LOC_Os02g33020, LOC_Os02g33050, LOC_Os02g33060, LOC_Os02g33090, LOC_Os02g33140, LOC_Os02g33160, LOC_Os02g33170, LOC_Os02g33180, LOC_Os02g33270, LOC_Os02g33290, LOC_Os02g33390, LOC_Os02g33430,
LOC_Os02g33460, LOC_Os02g33490, LOC_Os02g33510, LOC_Os02g33540, LOC_Os02g33560, LOC_Os02g33570, LOC_Os02g33580, LOC_Os02g33600, LOC_Os02g33610, LOC_Os02g33700, LOC_Os02g33720, LOC_Os02g33730, LOC_Os02g33750, LOC_Os02g33790, LOC_Os02g33850, LOC_Os02g33860, LOC_Os02g33890, LOC_Os02g33900, LOC_Os02g33920, LOC_Os02g33980, LOC_Os02g33990, LOC_Os02g34030, LOC_Os02g34170, LOC_Os02g34210, LOC_Os02g34220,
LOC_Os02g34240, LOC_Os02g34260, LOC_Os02g34270, LOC_Os02g34310, LOC_Os02g34350, LOC_Os02g34490, LOC_Os02g34540, LOC_Os02g34570, LOC_Os02g34640, LOC_Os02g34700, LOC_Os02g34740, LOC_Os02g34790, LOC_Os02g34820, LOC_Os02g34870, LOC_Os02g34940, LOC_Os02g34950, LOC_Os02g34960, LOC_Os02g35039, LOC_Os02g35060, LOC_Os02g35070, LOC_Os02g35100, LOC_Os02g35110, LOC_Os02g35150, LOC_Os02g35160, LOC_Os02g35170,
LOC_Os02g35220, LOC_Os02g35230, LOC_Os02g35240, LOC_Os02g35250, LOC_Os02g35260, LOC_Os02g35300, LOC_Os02g35315, LOC_Os02g35320, LOC_Os02g35329, LOC_Os02g35347, LOC_Os02g35365, LOC_Os02g35450, LOC_Os02g35480, LOC_Os02g35520, LOC_Os02g35580, LOC_Os02g35590, LOC_Os02g35600, LOC_Os02g35610, LOC_Os02g35620, LOC_Os02g35640, LOC_Os02g35650, LOC_Os02g35690, LOC_Os02g35710, LOC_Os02g35720, LOC_Os02g35750,
LOC_Os02g35780, LOC_Os02g35840, LOC_Os02g35860, LOC_Os02g35880, LOC_Os02g35890, LOC_Os02g35900, LOC_Os02g35920, LOC_Os02g35950, LOC_Os02g36000, LOC_Os02g36050, LOC_Os02g36060, LOC_Os02g36080, LOC_Os02g36130, LOC_Os02g36200, LOC_Os02g36250, LOC_Os02g36280, LOC_Os02g36290, LOC_Os02g36300, LOC_Os02g36320, LOC_Os02g36340, LOC_Os02g36360, LOC_Os02g36430, LOC_Os02g36440, LOC_Os02g36480, LOC_Os02g36510,
LOC_Os02g36540, LOC_Os02g36550, LOC_Os02g36560, LOC_Os02g36570, LOC_Os02g36670, LOC_Os02g36740, LOC_Os02g36749, LOC_Os02g36780, LOC_Os02g36800, LOC_Os02g36810, LOC_Os02g36820, LOC_Os02g36860, LOC_Os02g36910, LOC_Os02g36990, LOC_Os02g37000, LOC_Os02g37010, LOC_Os02g37030, LOC_Os02g37109, LOC_Os02g37150, LOC_Os02g37210, LOC_Os02g37220, LOC_Os02g37350, LOC_Os02g37440, LOC_Os02g37450, LOC_Os02g37470,
LOC_Os02g37510, LOC_Os02g37560, LOC_Os02g37600, LOC_Os02g37730, LOC_Os02g37760, LOC_Os02g37810, LOC_Os02g37862, LOC_Os02g37870, LOC_Os02g37890, LOC_Os02g37900, LOC_Os02g37950, LOC_Os02g38010, LOC_Os02g38029, LOC_Os02g38050, LOC_Os02g38140, LOC_Os02g38170, LOC_Os02g38180, LOC_Os02g38190, LOC_Os02g38250, LOC_Os02g38370, LOC_Os02g38420, LOC_Os02g38430, LOC_Os02g38460, LOC_Os02g38470, LOC_Os02g38480,
LOC_Os02g38499, LOC_Os02g38589, LOC_Os02g38650, LOC_Os02g38720, LOC_Os02g38730, LOC_Os02g38790, LOC_Os02g38830, LOC_Os02g38840, LOC_Os02g38850, LOC_Os02g38890, LOC_Os02g38910, LOC_Os02g38920, LOC_Os02g38950, LOC_Os02g38990, LOC_Os02g39040, LOC_Os02g39060, LOC_Os02g39090, LOC_Os02g39100, LOC_Os02g39120, LOC_Os02g39170, LOC_Os02g39180, LOC_Os02g39220, LOC_Os02g39230, LOC_Os02g39290, LOC_Os02g39300,
LOC_Os02g39320, LOC_Os02g39350, LOC_Os02g39370, LOC_Os02g39384, LOC_Os02g39390, LOC_Os02g39410, LOC_Os02g39420, LOC_Os02g39460, LOC_Os02g39470, LOC_Os02g39490, LOC_Os02g39520, LOC_Os02g39530, LOC_Os02g39600, LOC_Os02g39620, LOC_Os02g39650, LOC_Os02g39730, LOC_Os02g39740, LOC_Os02g39810, LOC_Os02g39870, LOC_Os02g39880, LOC_Os02g40030, LOC_Os02g40110, LOC_Os02g40140, LOC_Os02g40150, LOC_Os02g40170,
LOC_Os02g40210, LOC_Os02g40220, LOC_Os02g40250, LOC_Os02g40330, LOC_Os02g40360, LOC_Os02g40370, LOC_Os02g40410, LOC_Os02g40420, LOC_Os02g40430, LOC_Os02g40490, LOC_Os02g40540, LOC_Os02g40630, LOC_Os02g40680, LOC_Os02g40720, LOC_Os02g40810, LOC_Os02g40830, LOC_Os02g40850, LOC_Os02g40860, LOC_Os02g40880, LOC_Os02g40930, LOC_Os02g41460, LOC_Os02g41480, LOC_Os02g41490, LOC_Os02g41520, LOC_Os02g41530,
LOC_Os02g41540, LOC_Os02g41550, LOC_Os02g41570, LOC_Os02g41590, LOC_Os02g41610, LOC_Os02g41630, LOC_Os02g41650, LOC_Os02g41780, LOC_Os02g41850, LOC_Os02g41940, LOC_Os02g42070, LOC_Os02g42090, LOC_Os02g42100, LOC_Os02g42120, LOC_Os02g42170, LOC_Os02g42200, LOC_Os02g42210, LOC_Os02g42310, LOC_Os02g42330, LOC_Os02g42340, LOC_Os02g42390, LOC_Os02g42460, LOC_Os02g42470, LOC_Os02g42580, LOC_Os02g42590,
LOC_Os02g42700, LOC_Os02g42710, LOC_Os02g42800, LOC_Os02g42920, LOC_Os02g42930, LOC_Os02g43010, LOC_Os02g43020, LOC_Os02g43060, LOC_Os02g43070, LOC_Os02g43130, LOC_Os02g43160, LOC_Os02g43220, LOC_Os02g43310, LOC_Os02g43320, LOC_Os02g43370, LOC_Os02g43380, LOC_Os02g43400, LOC_Os02g43480, LOC_Os02g43490, LOC_Os02g43510, LOC_Os02g43519, LOC_Os02g43600, LOC_Os02g43610, LOC_Os02g43810, LOC_Os02g43830,
LOC_Os02g43870, LOC_Os02g43912, LOC_Os02g43930, LOC_Os02g43950, LOC_Os02g43960, LOC_Os02g44030, LOC_Os02g44090, LOC_Os02g44100, LOC_Os02g44102, LOC_Os02g44124, LOC_Os02g44136, LOC_Os02g44140, LOC_Os02g44250, LOC_Os02g44280, LOC_Os02g44370, LOC_Os02g44390, LOC_Os02g44450, LOC_Os02g44470, LOC_Os02g44480, LOC_Os02g44520, LOC_Os02g44530, LOC_Os02g44540, LOC_Os02g44550, LOC_Os02g44570, LOC_Os02g44599,
LOC_Os02g44690, LOC_Os02g44710, LOC_Os02g44750, LOC_Os02g44830, LOC_Os02g44850, LOC_Os02g44890, LOC_Os02g44900, LOC_Os02g44950, LOC_Os02g44990, LOC_Os02g45030, LOC_Os02g45080, LOC_Os02g45090, LOC_Os02g45110, LOC_Os02g45140, LOC_Os02g45150, LOC_Os02g45220, LOC_Os02g45240, LOC_Os02g45290, LOC_Os02g45460, LOC_Os02g45470, LOC_Os02g45580, LOC_Os02g45610, LOC_Os02g45630, LOC_Os02g45750, LOC_Os02g45880,
LOC_Os02g45920, LOC_Os02g45940, LOC_Os02g45950, LOC_Os02g45990, LOC_Os02g46020, LOC_Os02g46090, LOC_Os02g46120, LOC_Os02g46130, LOC_Os02g46170, LOC_Os02g46200, LOC_Os02g46270, LOC_Os02g46300, LOC_Os02g46320, LOC_Os02g46350, LOC_Os02g46360, LOC_Os02g46380, LOC_Os02g46400, LOC_Os02g46440, LOC_Os02g46540, LOC_Os02g46700, LOC_Os02g46710, LOC_Os02g46720, LOC_Os02g46760, LOC_Os02g46800, LOC_Os02g46820,
LOC_Os02g46839, LOC_Os02g46870, LOC_Os02g46890, LOC_Os02g46956, LOC_Os02g46962, LOC_Os02g47040, LOC_Os02g47070, LOC_Os02g47080, LOC_Os02g47090, LOC_Os02g47120, LOC_Os02g47130, LOC_Os02g47140, LOC_Os02g47180, LOC_Os02g47190, LOC_Os02g47200, LOC_Os02g47260, LOC_Os02g47290, LOC_Os02g47360, LOC_Os02g47390, LOC_Os02g47430, LOC_Os02g47440, LOC_Os02g47580, LOC_Os02g47590, LOC_Os02g47620, LOC_Os02g47650

Regulon: LOC_Os04g57340 targets
